GDP-L-fucose biosynthesis via de novo pathway in Pelosinus fermentans B4

Class: Nucleotide-sugar biosynthesis. Proteins placed by automatic annotation (unreviewed entries).

Sub-pathway: GDP-L-fucose from GDP-alpha-D-mannose
Step 2 of 2: GDP-L-fucose synthase (EC 1.1.1.271). Genes: fcl (FB4_4400, I9L9H0)
  GDP-beta-L-fucose + NADP(+) = GDP-4-dehydro-alpha-D-rhamnose + NADPH + H(+) [RHEA:18885]
